Lipoprotein biosynthesis (signal peptide cleavage) in Fischerella major NIES-592

Class: Protein modification. Proteins placed by automatic annotation (unreviewed entries).

Other members. Genes: lspA (NIES592_21690, A0A1U7GU70)
